Organism: Lupinus albus
Source: MapMan bin assignment (PLAZA 5.0)

Genes assigned to this bin (5):
Lalb_Chr11g0067601, Lalb_Chr02g0157781, Lalb_Chr08g0239331, Lalb_Chr04g0252591, Lalb_Chr10g0102921

MapMan bin: Phytohormone action > gibberellin > modification and degradation > gibberellin modification enzyme (ELA)
Identifier: 11.6.3.1
Parent bin: Phytohormone action > gibberellin > modification and degradation
